A KEGG organism pathway
Organism: Fervidibacillus halotolerans (Prokaryotes > Bacteria > Bacilli > Fervidibacillus)
Derived from the reference map by orthology, which does not show that the pathway is active here.
Only part of this genome's gene assignments is listed here.

[Reaction sequence 1 (genes listed for only part of it)]
Step 1: Acetyl-CoA => Pyruvate. 2 Reduced ferredoxin + Acetyl-CoA + CO2 + 2 H+ <=> 2 Oxidized ferredoxin + Pyruvate + CoA (R01196, EC 1.2.7.11). Catalysed by 2-oxoglutarate/2-oxoacid ferredoxin oxidoreductase subunit alpha: OE105_05295; 2-oxoglutarate/2-oxoacid ferredoxin oxidoreductase subunit beta: OE105_05290.
Step 2: Pyruvate => Phosphoenolpyruvate. Reaction R00199 or R00206.
Step 3: Phosphoenolpyruvate => Oxaloacetate. Reaction R00345.
* Alternative to steps 2-3: Pyruvate => Oxaloacetate. ATP + Pyruvate + HCO3- <=> ADP + Orthophosphate + Oxaloacetate (R00344, EC 6.4.1.1). Catalysed by pyruvate carboxylase: pyc (OE105_03785).
Step 4: Oxaloacetate => (S)-Malate. (S)-Malate + NAD+ <=> Oxaloacetate + NADH + H+ (R00342, EC 1.1.1.37). Catalysed by malate dehydrogenase: mdh (OE105_08495).
Step 5: (S)-Malate <=> Fumarate. (S)-Malate <=> Fumarate + H2O (R01082, EC 4.2.1.2). Catalysed by fumarate hydratase, class II: fumC (OE105_00075).
Step 6: Fumarate <=> Succinate. Quinone + Succinate <=> Hydroquinone + Fumarate (R02164, EC 1.3.5.1). Catalysed by succinate dehydrogenase flavoprotein subunit: sdhA (OE105_08265); succinate dehydrogenase iron-sulfur subunit: sdhB (OE105_08260).
Step 7: Succinate => Succinyl-CoA. ATP + Succinate + CoA <=> ADP + Orthophosphate + Succinyl-CoA (R00405, EC 6.2.1.5). Catalysed by succinyl-CoA synthetase alpha subunit: sucD (OE105_05800); succinyl-CoA synthetase beta subunit: sucC (OE105_05805).
Step 8: Succinyl-CoA => 2-Oxoglutarate. 2 Reduced ferredoxin + Succinyl-CoA + CO2 + 2 H+ <=> 2 Oxidized ferredoxin + 2-Oxoglutarate + CoA (R01197, EC 1.2.7.11, 1.2.7.3). Catalysed by 2-oxoglutarate/2-oxoacid ferredoxin oxidoreductase subunit alpha: OE105_05295; 2-oxoglutarate/2-oxoacid ferredoxin oxidoreductase subunit beta: OE105_05290.
Step 9: 2-Oxoglutarate => Isocitrate. Isocitrate + NADP+ <=> 2-Oxoglutarate + CO2 + NADPH + H+ (R00267, EC 1.1.1.42). Catalysed by isocitrate dehydrogenase: icd (OE105_08500).
Step 10: Isocitrate => cis-Aconitate. Isocitrate <=> cis-Aconitate + H2O (R01900, EC 4.2.1.3). Catalysed by aconitate hydratase A / 2-methylisocitrate dehydratase: acnA (OE105_04975).
Step 11: cis-Aconitate => Citrate. Citrate <=> cis-Aconitate + H2O (R01325, EC 4.2.1.3). Catalysed by aconitate hydratase A / 2-methylisocitrate dehydratase: acnA.
Step 12: Citrate => (3S)-Citryl-CoA. Reaction R01322.
Step 13: (3S)-Citryl-CoA => Oxaloacetate + Acetyl-CoA. Reaction R00354.

[Further reactions]
* Acetyl-CoA => Malonyl-CoA. ATP + Acetyl-CoA + HCO3- <=> ADP + Orthophosphate + Malonyl-CoA (R00742, EC 6.4.1.2). Catalysed by acetyl-CoA carboxylase, biotin carboxylase subunit: accC (OE105_07175); acetyl-CoA carboxylase carboxyl transferase subunit alpha: accA (OE105_08530); acetyl-CoA carboxylase carboxyl transferase subunit beta: accD (OE105_08535); acetyl-CoA carboxylase biotin carboxyl carrier protein: OE105_06235.
* 3-Hydroxypropionyl-CoA => Propenoyl-CoA. 3-Hydroxypropionyl-CoA <=> Propenoyl-CoA + H2O (R03045, EC 4.2.1.116). Catalysed by 3-hydroxypropionyl-coenzyme A dehydratase: OE105_10870.
* (S)-Methylmalonyl-CoA => (R)-Methylmalonyl-CoA. (R)-Methylmalonyl-CoA <=> (S)-Methylmalonyl-CoA (R02765, EC 5.1.99.1). Catalysed by methylmalonyl-CoA/ethylmalonyl-CoA epimerase: mce (OE105_07035).
* Acetoacetyl-CoA => Acetyl-CoA. 2 Acetyl-CoA <=> CoA + Acetoacetyl-CoA (R00238, EC 2.3.1.9). Catalysed by acetyl-CoA C-acetyltransferase: OE105_11630.
* Formate + Tetrahydrofolate => 10-Formyltetrahydrofolate. Tetrahydrofolate + Formate + ATP <=> ADP + Orthophosphate + 10-Formyltetrahydrofolate (R00943, EC 6.3.4.3). Catalysed by formate--tetrahydrofolate ligase: OE105_03875.
* 10-Formyltetrahydrofolate => 5,10-Methenyltetrahydrofolate. 5,10-Methenyltetrahydrofolate + H2O <=> 10-Formyltetrahydrofolate + H+ (R01655, EC 3.5.4.9). Catalysed by methylenetetrahydrofolate dehydrogenase (NADP+) / methenyltetrahydrofolate cyclohydrolase: folD (OE105_07160).
* 5,10-Methenyltetrahydrofolate => 5,10-Methylenetetrahydrofolate. 5,10-Methylenetetrahydrofolate + NADP+ <=> 5,10-Methenyltetrahydrofolate + NADPH (R01220, EC 1.5.1.5). Catalysed by methylenetetrahydrofolate dehydrogenase (NADP+) / methenyltetrahydrofolate cyclohydrolase: folD.
* Acetyl-CoA <=> Acetyl phosphate. Acetyl-CoA + Orthophosphate <=> CoA + Acetyl phosphate (R00230, EC 2.3.1.8). Catalysed by phosphate acetyltransferase: pta (OE105_11690).
* Acetate => Acetyl-CoA. ATP + Acetate + CoA <=> AMP + Diphosphate + Acetyl-CoA (R00235, EC 6.2.1.1). Catalysed by acetyl-CoA synthetase: OE105_00855, OE105_03485, acsA (OE105_08865).

This pathway is Carbon fixation pathways in prokaryotes - Fervidibacillus halotolerans.
KEGG pathway fhl00720
Class: Metabolism > Energy metabolism

[Modules complete in this genome]
* Phosphate acetyltransferase-acetate kinase pathway, acetyl-CoA => acetate (M00579)
